Alanine, aspartate and glutamate metabolism - Harpegnathos saltator (Jerdon's jumping ant)
KEGG pathway hst00250
Organism: Harpegnathos saltator (Jerdon's jumping ant) (Eukaryotes > Animals > Insects > Hymenoptera)
Derived from the reference map by orthology, which does not show that the pathway is active here.
Class: Metabolism > Amino acid metabolism

## GABA (gamma-Aminobutyrate) shunt (module M00027, complete in this genome)
(1) L-Glutamate => 4-Aminobutanoate. L-Glutamate <=> 4-Aminobutanoate + CO2 (R00261, EC 4.1.1.15). Catalysed by glutamate decarboxylase: Gad1 (105187832).
(2) 4-Aminobutanoate <=> Succinate semialdehyde. 4-Aminobutanoate + 2-Oxoglutarate <=> Succinate semialdehyde + L-Glutamate (R01648, EC 2.6.1.19). Catalysed by 4-aminobutyrate aminotransferase / (S)-3-amino-2-methylpropionate transaminase: Gabat (105191541).
(3) Succinate semialdehyde => Succinate. Succinate semialdehyde + NAD+ + H2O <=> Succinate + NADH + H+ (R00713, EC 1.2.1.24). Catalysed by succinate-semialdehyde dehydrogenase: Ssadh (105186718).

## Further reactions
- L-Glutamate <=> Ammonia + 2-Oxoglutarate. L-Glutamate + NAD+ + H2O <=> 2-Oxoglutarate + Ammonia + NADH + H+ (R00243, EC 1.4.1.3). Catalysed by glutamate dehydrogenase (NAD(P)+): Gdh (105189504).
- L-Glutamine + 2-Oxoglutarate => L-Glutamate. 2 L-Glutamate + NAD+ <=> L-Glutamine + 2-Oxoglutarate + NADH + H+ (R00093, EC 1.4.1.14). Catalysed by glutamate synthase (NADH): 105181045.
- L-Glutamate <=> Ammonia + 2-Oxoglutarate. L-Glutamate + NADP+ + H2O <=> 2-Oxoglutarate + Ammonia + NADPH + H+ (R00248, EC 1.4.1.3). Catalysed by glutamate dehydrogenase (NAD(P)+): Gdh.
- L-Glutamate => L-Glutamine. ATP + L-Glutamate + Ammonia <=> ADP + Orthophosphate + L-Glutamine (R00253, EC 6.3.1.2). Catalysed by glutamine synthetase: Gs2 (105186780).
- L-Glutamine => Ammonia + L-Glutamate. L-Glutamine + H2O <=> L-Glutamate + Ammonia (R00256, EC 3.5.1.2, 6.3.5.5). Catalysed by glutaminase: GLS (105191245); carbamoyl-phosphate synthase / aspartate carbamoyltransferase / dihydroorotase: rudimentary (105191437).
- L-Glutamine => Carbamoyl phosphate. 2 ATP + L-Glutamine + HCO3- + H2O <=> 2 ADP + Orthophosphate + L-Glutamate + Carbamoyl phosphate (R00575, EC 6.3.5.5). Catalysed by carbamoyl-phosphate synthase / aspartate carbamoyltransferase / dihydroorotase: rudimentary.
- 2-Oxoglutaramate => 2-Oxoglutarate. 2-Oxoglutaramate + H2O <=> 2-Oxoglutarate + Ammonia (R00269, EC 3.5.1.3). Catalysed by omega-amidase: 105190046.
- L-Glutamine => D-Glucosamine 6-phosphate. L-Glutamine + D-Fructose 6-phosphate <=> L-Glutamate + D-Glucosamine 6-phosphate (R00768, EC 2.6.1.16). Catalysed by glutamine---fructose-6-phosphate transaminase (isomerizing): Gfat2 (105185280).
- L-Glutamine => 5-Phosphoribosylamine. 5-Phosphoribosylamine + Diphosphate + L-Glutamate <=> L-Glutamine + 5-Phospho-alpha-D-ribose 1-diphosphate + H2O (R01072, EC 2.4.2.14). Catalysed by amidophosphoribosyltransferase: 105184395.
- L-Alanine <=> Pyruvate. L-Alanine + 2-Oxoglutarate <=> Pyruvate + L-Glutamate (R00258, EC 2.6.1.2). Catalysed by alanine transaminase: 105184124.
- L-Alanine => Pyruvate. L-Alanine + Glyoxylate <=> Pyruvate + Glycine (R00369, EC 2.6.1.44). Catalysed by alanine-glyoxylate transaminase / serine-glyoxylate transaminase / serine-pyruvate transaminase: Agxt (105183838).
- 2-Oxosuccinamate => Oxaloacetate. 2-Oxosuccinamate + H2O <=> Oxaloacetate + Ammonia (R00348, EC 3.5.1.3). Catalysed by omega-amidase: 105190046.
- L-Aspartate <=> Oxaloacetate. L-Aspartate + 2-Oxoglutarate <=> Oxaloacetate + L-Glutamate (R00355, EC 2.6.1.1). Catalysed by aspartate aminotransferase, cytoplasmic: Got1 (105184626); aspartate aminotransferase, mitochondrial: Got2 (105191173).
- D-Aspartate => Oxaloacetate. D-Aspartate + H2O + Oxygen <=> Oxaloacetate + Ammonia + Hydrogen peroxide (R00359, EC 1.4.3.1). Catalysed by D-aspartate oxidase: Daao1 (105190606).
- L-Aspartate <=> L-Asparagine. ATP + L-Aspartate + L-Glutamine + H2O <=> AMP + Diphosphate + L-Asparagine + L-Glutamate (R00578, EC 6.3.5.4). Catalysed by asparagine synthase (glutamine-hydrolysing): AsnS (105187709).
- L-Aspartate => N6-(1,2-Dicarboxyethyl)-AMP. GTP + IMP + L-Aspartate <=> GDP + Orthophosphate + N6-(1,2-Dicarboxyethyl)-AMP (R01135, EC 6.3.4.4). Catalysed by adenylosuccinate synthase: Adss (105187422).
- N6-(1,2-Dicarboxyethyl)-AMP => Fumarate. N6-(1,2-Dicarboxyethyl)-AMP <=> Fumarate + AMP (R01083, EC 4.3.2.2). Catalysed by adenylosuccinate lyase: Adsl (105182160).
- L-Aspartate => N-Carbamoyl-L-aspartate. Carbamoyl phosphate + L-Aspartate <=> Orthophosphate + N-Carbamoyl-L-aspartate (R01397, EC 2.1.3.2). Catalysed by carbamoyl-phosphate synthase / aspartate carbamoyltransferase / dihydroorotase: rudimentary.
- L-Aspartate => N-(L-Arginino)succinate. ATP + L-Citrulline + L-Aspartate <=> AMP + Diphosphate + N-(L-Arginino)succinate (R01954, EC 6.3.4.5). Catalysed by argininosuccinate synthase: Ass (105190121).
- N-(L-Arginino)succinate => Fumarate. N-(L-Arginino)succinate <=> Fumarate + L-Arginine (R01086, EC 4.3.2.1). Catalysed by argininosuccinate lyase: Argl (105181869).

## Modules complete in this genome
- GABA (gamma-Aminobutyrate) shunt (M00027)
